Pyridoxal phosphate biosynthesis in Thermofilum adornatum 1910b

Genome GCF_000446015.1 (Crenarchaeota); 1 of 8 orthologous groups present.

- PdxB, 4-phosphoerythronate dehydrogenase (COG1052; EC 1.1.1.290): N186_RS05475 (WP_020962777.1, 338 aa), N186_RS06720 (WP_020963031.1, 341 aa)
Not found in this genome: dxs (COG1154), pdxA (COG1995), pdxJ (COG0854), pdxK (COG2240), pdxH (COG0259), SNZ1 (COG0214), SNZ2 (COG0311)
